Organism: Octopus sinensis. Proteins placed by automatic annotation (unreviewed entries).

Other members. Genes: LOC115218051 (A0A7E6F7E1)

Pathway: menaquinone biosynthesis (quinol/quinone metabolism) in Octopus sinensis.
